Pathway: Histidine metabolism - Actinomyces massiliensis
KEGG pathway amas00340
Organism: Actinomyces massiliensis (Prokaryotes > Bacteria > Actinomycetota > Actinomyces)
Projected from a reference pathway through KEGG orthologs, so not all of it need apply to this organism.
Class: Metabolism > Amino acid metabolism

Histidine biosynthesis, PRPP => histidine (module M00026, complete in this genome)
1) 5-Phospho-alpha-D-ribose 1-diphosphate <=> 1-(5-Phospho-D-ribosyl)-ATP. 1-(5-Phospho-D-ribosyl)-ATP + Diphosphate <=> ATP + 5-Phospho-alpha-D-ribose 1-diphosphate (R01071, EC 2.4.2.17). Catalysed by ATP phosphoribosyltransferase: hisG (QU670_08610).
2) 1-(5-Phospho-D-ribosyl)-ATP => Phosphoribosyl-AMP. 1-(5-Phospho-D-ribosyl)-ATP + H2O <=> Phosphoribosyl-AMP + Diphosphate (R04035, EC 3.6.1.31). Catalysed by phosphoribosyl-ATP pyrophosphohydrolase: QU670_08605.
3) Phosphoribosyl-AMP => 5-(5-Phospho-D-ribosylaminoformimino)-1-(5-phosphoribosyl)-imidazole-4-carboxamide. Phosphoribosyl-AMP + H2O <=> 5-(5-Phospho-D-ribosylaminoformimino)-1-(5-phosphoribosyl)-imidazole-4-carboxamide (R04037, EC 3.5.4.19). Catalysed by phosphoribosyl-AMP cyclohydrolase: hisI (QU670_07630).
4) 5-(5-Phospho-D-ribosylaminoformimino)-1-(5-phosphoribosyl)-imidazole-4-carboxamide <=> N-(5'-Phospho-D-1'-ribulosylformimino)-5-amino-1-(5''-phospho-D-ribosyl)-4-imidazolecarboxamide (R04640, EC 5.3.1.16). Catalysed by phosphoribosyl isomerase A: priA (QU670_05850).
5) N-(5'-Phospho-D-1'-ribulosylformimino)-5-amino-1-(5''-phospho-D-ribosyl)-4-imidazolecarboxamide => D-erythro-1-(Imidazol-4-yl)glycerol 3-phosphate. N-(5'-Phospho-D-1'-ribulosylformimino)-5-amino-1-(5''-phospho-D-ribosyl)-4-imidazolecarboxamide + L-Glutamine <=> D-erythro-1-(Imidazol-4-yl)glycerol 3-phosphate + 1-(5'-Phosphoribosyl)-5-amino-4-imidazolecarboxamide + L-Glutamate (R04558, EC 4.3.2.10). Catalysed by imidazole glycerol-phosphate synthase subunit HisF: hisF (QU670_07615); imidazole glycerol-phosphate synthase subunit HisH: hisH (QU670_05845).
6) D-erythro-1-(Imidazol-4-yl)glycerol 3-phosphate => 3-(Imidazol-4-yl)-2-oxopropyl phosphate. D-erythro-1-(Imidazol-4-yl)glycerol 3-phosphate <=> 3-(Imidazol-4-yl)-2-oxopropyl phosphate + H2O (R03457, EC 4.2.1.19). Catalysed by imidazoleglycerol-phosphate dehydratase: hisB (QU670_05835).
7) 3-(Imidazol-4-yl)-2-oxopropyl phosphate <=> L-Histidinol phosphate. L-Histidinol phosphate + 2-Oxoglutarate <=> 3-(Imidazol-4-yl)-2-oxopropyl phosphate + L-Glutamate (R03243, EC 2.6.1.9). Catalysed by histidinol-phosphate aminotransferase: hisC (QU670_00485), QU670_05830.
8) L-Histidinol phosphate => L-Histidinol. L-Histidinol phosphate + H2O <=> L-Histidinol + Orthophosphate (R03013, EC 3.1.3.15). Catalysed by histidinol-phosphatase: hisN (QU670_10890).
9) L-Histidinol => L-Histidinal. L-Histidinol + NAD+ <=> L-Histidinal + NADH + H+ (R03012, EC 1.1.1.23). Catalysed by histidinol dehydrogenase: hisD (QU670_05795).
10) L-Histidinal => L-Histidine. L-Histidinal + H2O + NAD+ <=> L-Histidine + NADH + H+ (R01163, EC 1.1.1.23). Catalysed by histidinol dehydrogenase: hisD.

Modules complete in this genome
* Histidine biosynthesis, PRPP => histidine (M00026)
